Molybdopterin biosynthesis in Aureimonas jatrophae

Class: Cofactor biosynthesis. Proteins placed by automatic annotation (unreviewed entries).

Member: molybdopterin synthase (EC 2.8.1.12). Genes: SAMN05192530_10340 (A0A1H0GAP6)
  2 [molybdopterin-synthase sulfur-carrier protein]-C-terminal-Gly-aminoethanethioate + cyclic pyranopterin phosphate + H2O = molybdopterin + 2 [molybdopterin-synthase sulfur-carrier protein]-C-terminal Gly-Gly + 2 H(+) [RHEA:26333]
Member: molybdopterin molybdotransferase (EC 2.10.1.1). Genes: SAMN05192530_103399 (A0A1H0GXI6)
  adenylyl-molybdopterin + molybdate = Mo-molybdopterin + AMP + H(+) [RHEA:35047]
Member: GTP 3',8-cyclase (EC 4.1.99.22). Genes: moaA (SAMN05192530_10387, A0A1H0GEK8)
  GTP + AH2 + S-adenosyl-L-methionine = (8S)-3',8-cyclo-7,8-dihydroguanosine 5'-triphosphate + 5'-deoxyadenosine + L-methionine + A + H(+) [RHEA:49576]
Member: cyclic pyranopterin monophosphate synthase (EC 4.6.1.17). Genes: moaC (SAMN05192530_103400, A0A1H0GX99)
  (8S)-3',8-cyclo-7,8-dihydroguanosine 5'-triphosphate = cyclic pyranopterin phosphate + diphosphate [RHEA:49580]
Other members. Genes: SAMN05192530_103184 (A0A1H0GLN1)
